AGORA2 Phascolarctobacterium succinatutens YIT 12067: genome-scale metabolic model of Phascolarctobacterium succinatutens YIT 12067 (version 2.01)
AGORA2 reconstructs the metabolism of human-associated microbes: drafts from KBase/ModelSEED refined with the DEMETER pipeline (Heinken et al. 2023, PMID 36658342).

The model has 1100 reactions, 1046 metabolites and 559 genes. Metabolites by compartment: cytoplasm 850, extracellular 98, periplasm 98.
Reactions are grouped by the subsystem they have in other AGORA2 strains.

Subsystems (reactions, genes):
- Transport, periplasmatic: 207, 0
- Glycerophospholipid metabolism: 130, 12
- Exchange/demand reaction: 112, 108
- Fatty acid synthesis: 103, 7
- Nucleotide interconversion: 57, 24
- Vitamin B12 metabolism: 30, 30
- Lipopolysaccharide biosynthesis: 30, 15
- Cell wall biosynthesis: 28, 15
- Valine, leucine, and isoleucine metabolism: 23, 16
- Folate metabolism: 22, 14
- Glycolysis/gluconeogenesis: 20, 16
- Peptide metabolism: 18, 5
- Methionine and cysteine metabolism: 16, 15
- Arginine and proline metabolism: 13, 16
- Glycine, serine, alanine, and threonine metabolism: 13, 12
- NAD metabolism: 13, 13
- Vitamin B2 metabolism: 12, 9
- Phenylalanine metabolism: 12, 15
- Pentose phosphate pathway: 12, 9
- CoA synthesis: 11, 9
- Purine synthesis: 11, 10
- Pyrimidine synthesis: 11, 14
- Histidine metabolism: 11, 10
- Pyrimidine catabolism: 11, 8
- Purine catabolism: 10, 8
- Tryptophan metabolism: 10, 13
- Pyruvate metabolism: 10, 9
- Thiamine metabolism: 10, 17
- Lysine metabolism: 9, 11
- Fatty acid oxidation: 9, 5
- Aminosugar metabolism: 8, 9
- Urea cycle: 7, 10
- Alanine and aspartate metabolism: 7, 11
- Terpenoid backbone biosynthesis: 7, 6
- Glutamate metabolism: 7, 20
- Biotin metabolism: 6, 5
- Glyoxylate and dicarboxylate metabolism: 6, 5
- Tyrosine metabolism: 5, 7
- Vitamin B6 metabolism: 5, 7
- Heme synthesis: 5, 5
- Glutathione metabolism: 4, 7
- Drug metabolism: 4, 2
- Citric acid cycle: 4, 7
- Propanoate metabolism: 4, 4
- Respiration: 3, 0
- Nucleotide salvage pathway: 3, 2
- Benzoate degradation: 2, 2
- Pentose and glucuronate interconversions: 2, 2
- Ubiquinone and other terpenoid-quinone biosynthesis: 2, 1
- Cholesterol metabolism: 2, 1
- Fructose and mannose metabolism: 2, 2
- Nucleotide sugar metabolism: 2, 1
- Galactose metabolism: 2, 3
- tRNA Charging: 2, 3
- Butanoate metabolism: 1, 1
- Beta-alanine metabolism: 1, 1
- Methane metabolism: 1, 3
- Tetrahydrobiopterin metabolism: 1, 1
- Miscellaneous: 1, 1
- Squalene and cholesterol synthesis: 1, 1
- Nitrogen metabolism: 1, 1
- Unassigned: 1, 4
- Oxidative phosphorylation: 1, 1
- Selenoamino acid metabolism: 1, 1
- ROS detoxification: 1, 1
- Transport: 1, 0
- Others: 1, 1
- Sulfur metabolism: 1, 3
- Reactions with no subsystem: 1, 0

Biomass reaction biomass533: 0.0078094 acyl carrier protein + 0.092476 Peptidoglycan polymer (n subunits) + 0.50006 L-alanine + 0.0078094 S-Adenosyl-L-methionine + 0.28827 L-arginine + 0.23468 L-asparagine + 0.23468 L-aspartate + 40.1701 ATP + 0.0078094 calcium(2+) + 0.0078094 Chloride + 0.0078094 Coenzyme A + 0.0078094 Co2+ + 0.025039 core oligosaccharide lipid A + 0.12988 CTP + 0.0078094 Cu2+ + 0.08898 L-cysteine + 1.0806 dCTP + 1.0806 dGTP + DNA replication + 0.0078094 Flavin adenine dinucleotide oxidized + 0.0078094 Fe2+ + 0.0078094 Fe3+ + 0.25601 L-glutamine + 0.25601 L-glutamate + 0.5958 Glycine + 0.2091 GTP + 34.7965 Water + 0.092623 L-histidine + 0.28255 L-isoleucine + 0.0078094 potassium + 0.02504 KDO(2)-lipid IV(A) with laurate + 0.43866 L-leucine + 0.33355 L-lysine + 0.14934 L-methionine + 0.0078094 magnesium + 0.0078094 Mn2+ + 0.0078094 Nicotinamide adenine dinucleotide + 0.0078094 Nicotinamide adenine dinucleotide phosphate + 0.18056 L-phenylalanine + 0.21543 L-proline + Protein biosynthesis + 0.0078094 Pyridoxal 5-phosphate + 0.0078094 Riboflavin + RNA transcription + 0.2097 L-serine + 0.0078094 sulfate + 0.24665 L-threonine + 0.055157 L-tryptophan + 0.13425 L-tyrosine + 0.092476 Undecaprenyl diphosphate + 0.14027 UTP + 0.4116 L-valine + 0.0078094 Zinc => 0.092476 Peptidoglycan polymer (n-1 subunits) + 40 ADP + 0.0078094 apoprotein + Produced biomass + 1.0579 dATP + 1.0579 dTTP + 40 proton + 39.9922 hydrogenphosphate + 0.60402 Diphosphate